Protein biosynthesis > aminoacyl-tRNA synthetase activities > methionine-tRNA ligase
Lonicera japonica, MapMan bin assignment (PLAZA 5.0)

Identifier: 17.2.14
Parent bin: Protein biosynthesis > aminoacyl-tRNA synthetase activities

Genes assigned to this bin (5):
Lj1A88G44, Lj1A967T43, Lj1A968G50, Lj7C738G14, Lj8A86G38
